Ethylbenzene degradation in Mycobacterium ulcerans (strain Agy99)
Subsystem of Path2Models BMID000000141880, a genome-scale metabolic model of Mycobacterium ulcerans (strain Agy99). It holds 1 reaction and 6 genes.
The model assigns no subsystems; reactions are grouped by the KEGG pathway of their KEGG reaction, so a group may be only a fragment of its pathway. Arrows are two-way because the pipeline did not curate directions.

1. R05506 (MNXR59866_i), EC 2.3.1.-, 2.3.1.16
   CoA + 3-oxo-3-phenylpropionyl-CoA <-> acetyl-CoA(4-) + benzoyl-CoA  (intracellular)
   Genes: MUL_0971 or MUL_2143 or MUL_2563 or MUL_0606 or MUL_3008 or MUL_4810

Genes: MUL_0971, MUL_2143, MUL_2563, MUL_0606, MUL_3008, MUL_4810